EMBL GEMs Vibrio toranzoniae CECT 7225: genome-scale metabolic model of Vibrio toranzoniae CECT 7225
Built automatically with CarveMe from the RefSeq genome (Machado et al. 2018, PMID 30192979).

The model has 2063 reactions, 1397 metabolites and 1054 genes. Metabolites by compartment: cytosol 843, periplasm 306, extracellular space 248.
The model file names no subsystems; reactions are grouped by the subsystem or pathway that their identifiers have in BiGG, VMH, KEGG or MetaCyc, so a group may be only a fragment of its pathway.

Subsystems (reactions, genes):
- Exchange and demand reactions: 246, 0
- Transport, Outer Membrane Porin: 191, 8
- Transport, Inner Membrane: 175, 117
- Cofactor and Prosthetic Group Biosynthesis: 159, 156
- Glycerophospholipid metabolism: 148, 23
- Nucleotide Salvage Pathway: 126, 80
- Cell Envelope Biosynthesis: 120, 44
- Alternate Carbon Metabolism: 93, 84
- Transport: 74, 103
- Membrane Lipid Metabolism: 56, 28
- Lipopolysaccharide Biosynthesis / Recycling: 54, 35
- Inorganic Ion Transport and Metabolism: 44, 39
- Transport, extracellular: 41, 42
- Transport, Outer Membrane: 39, 18
- Oxidative Phosphorylation: 32, 46
- Murein Recycling: 31, 28
- Arginine and proline metabolism: 31, 28
- Purine and Pyrimidine Biosynthesis: 22, 24
- Glycolysis / Gluconeogenesis: 21, 30
- Tyrosine, Tryptophan, and Phenylalanine Metabolism: 20, 22
- Methionine Metabolism: 18, 17
- Valine, leucine, and isoleucine metabolism: 16, 16
- Histidine metabolism: 15, 16
- Nitrogen metabolism: 14, 18
- PHAs Metabolism: 14, 1
- Citric Acid Cycle: 13, 20
- Cysteine Metabolism: 13, 28
- Threonine and Lysine Metabolism: 13, 20
- Glycine and Serine Metabolism: 12, 19
- Reactions with no subsystem: 12, 11
- Murein Biosynthesis: 12, 7
- Pyruvate metabolism: 11, 14
- Folate Metabolism: 11, 9
- Pentose phosphate pathway: 10, 11
- Alanine and Aspartate Metabolism: 9, 12
- Fatty Acid Metabolism: 7, 5
- Anaplerotic Reactions: 7, 11
- 4 hydroxyphenylacetate catabolism: 6, 2
- Aromatic Compounds Degradation, B Ketoadipate pathway: 6, 3
- Carbohydrates and related molecules: 6, 4
- Lysine metabolism: 6, 4
- Amino acids and related molecules: 6, 2
- Glutamate metabolism: 6, 9
- Tyrosine metabolism: 5, 3
- NAD Metabolism: 5, 3
- Methylglyoxal Metabolism: 4, 8
- Glyoxylate Metabolism: 4, 3
- Amino Acid Metabolism: 3, 3
- Glycerolipid metabolism: 3, 5
- Sulfur metabolism: 3, 4
- Glyoxylate and dicarboxylate metabolism: 3, 5
- Glycine, serine, alanine, and threonine metabolism: 3, 3
- Fatty acid synthesis: 3, 2
- TCA cycle: 2, 1
- Nucleotides: 2, 1
- Riboflavin metabolism: 2, 2
- Channel-type facilitator: 2, 6
- Biomass and maintenance functions: 2, 3
- Respiration: 2, 1
- Benzoate degradation: 1, 1
- Urea cycle and metabolism of amino groups: 1, 2
- Fatty Acid Degradation: 1, 1
- Vitamins and Cofactor Biosynthesis: 1, 1
- Propanoate metabolism: 1, 1
- IMP Biosynthesis: 1, 2
- Redox Metabolism: 1, 1
- Alanine, aspartate and glutamate metabolism: 1, 1
- Glycine, serine and threonine metabolism: 1, 2
- Alternate Carbon and Nitrogen source, Amines and Polyamines Metabolism: 1, 2
- Cellulose Metabolism: 1, 1
- Other Amino Acid Metabolism: 1, 3
- Pyrimidine metabolism: 1, 1
- Tetrahydrobiopterin: 1, 1
- Pyrimidine catabolism: 1, 1
- Fatty acid activation: 1, 2
- Methane metabolism: 1, 2
- Wood Ljungadhl Pathway: 1, 1
- Phosphate and sulfur: 1, 0
- Iron uptake and metabolism: 1, 3
- Membrane bioenergetics: 1, 1
- Photosynthesis: 1, 0
- Calvin cycle/Pentose phosphate pathway: 1, 1
- Glutathione metabolism: 1, 1
- Butanoate metabolism: 1, 2
- Energy Metabolism: 1, 0
- Lipids: 1, 2
- Fatty acid elongation: 1, 2
- Polyprenyl Metabolism: 1, 1
- Inositol phosphate metabolism: 1, 0
- Other: 1, 0
- Nitrite metabolism: 1, 1
- Homogentisate Pathway: 1, 1
- Putative Transporters: 1, 1
- Raffinose Metabolism: 1, 1
- Pentose and glucuronate interconversions: 1, 0
- Fructose and mannose metabolism: 1, 0
- Secondary transporters: 1, 1
- Oxidoreduction of electron transfer metabolites: 1, 1
- SUCC transport: 1, 1
- FUM transport: 1, 3
- Lipopolysaccharide biosynthesis: 1, 0
- Cofactor and Prosthetic Group Metabolism: 1, 5
- Thiamine metabolism: 1, 1
- Tryptophan metabolism: 1, 3
- Aminosugar metabolism: 1, 1
- UREA CYCLE: 1, 3
- Transport, ABC system: 1, 5
- Nucleotides and nucleic acids: 1, 2

Biomass reaction Biomass reaction: 0.000215957 10-Formyltetrahydrofolate + 0.497466 L-Alanine + 0.000215957 S-Adenosyl-L-methionine + 0.286451 L-Arginine + 0.233442 L-Asparagine + 0.233442 L-Aspartate + 52.4155 ATP + 0.00504062 Calcium + 0.00504062 Chloride + 0.000557809 Coenzyme A + 9.68419e-05 Co2+ + 0.129292 CTP + 0.000686609 Cu2+ + 0.0886878 L-Cysteine + 0.0253397 DATP + 0.0261638 DCTP + 0.0261638 DGTP + 0.0253397 DTTP + 0.000215957 Flavin adenine dinucleotide oxidized + 0.00650293 Fe2+ + 0.00756142 Fe3+ + 0.254849 L-Glutamine + 0.254849 L-Glutamate + 0.59329 Glycine + 0.208303 GTP + 47.0666 H2O + 0.0917461 L-Histidine + 0.281354 L-Isoleucine + 0.189029 Potassium + 0.436303 L-Leucine + 0.332324 L-Lysine + 0.148832 L-Methionine + 0.00840103 Magnesium + 0.000215957 5,10-Methylenetetrahydrofolate + 0.000669178 Mn2+ + 9.68419e-05 Menaquinol 8 + 0.00177318 Nicotinamide adenine dinucleotide + 0.000432883 Nicotinamide adenine dinucleotide phosphate + 0.179414 L-Phenylalanine + 0.214074 L-Proline + 0.000215957 Pyridoxal 5'-phosphate + 0.000215957 Riboflavin + 0.208977 L-Serine + 0.004201 Sulfate + 0.000215957 5,6,7,8-Tetrahydrofolate + 0.000215957 Thiamine diphosphate + 0.245675 L-Threonine + 0.0550478 L-Tryptophan + 0.133541 L-Tyrosine + 0.0968419 Undecaprenyl-diphospho-N-acetylmuramoyl-(N-acetylglucosamine)-L-ala-D-glu-meso-2,6-diaminopimeloyl-D-ala-D-ala + 0.139553 UTP + 0.409798 L-Valine + 0.000330231 Zinc => 52.2462 ADP + 52.2462 H+ + 52.242 Phosphate + 0.749462 Diphosphate